MapMan bin: Vesicle trafficking > exocytic trafficking > secretory vesicle trafficking > ECHIDNA-YIP trafficking complex > component YIP4
Species: Coffea canephora
Database: MapMan bin assignment (PLAZA 5.0)
Identifier: 22.5.3.2.2
Parent bin: Vesicle trafficking > exocytic trafficking > secretory vesicle trafficking > ECHIDNA-YIP trafficking complex

Genes assigned to this bin (1):
- Cc06_g13310
